Membrane Metabolism in Mycobacterium intermedium DSM 44049
Subsystem of EMBL GEMs Mycobacterium intermedium DSM 44049, a genome-scale metabolic model of Mycobacterium intermedium DSM 44049. It holds 19 reactions and 9 genes.
The model file names no subsystems; reactions are grouped by the subsystem or pathway that their identifiers have in BiGG, VMH, KEGG or MetaCyc, so a group may be only a fragment of its pathway.

1. FASm220
   3 H+ + (S)-Methylmalonyl-CoA + 2 NADPH + Arachidic acid => CO2 + CoA + H2O + 2 NADP+ + Methyl behenic acid  (cytosol)
   Genes: WP_069418873.1

2. FASm240
   3 H+ + (S)-Methylmalonyl-CoA + 2 NADPH + Methyl behenic acid => CO2 + CoA + H2O + 2 NADP+ + Dimethyl lignoceric acid  (cytosol)
   Genes: WP_069418873.1

3. FASm260
   3 H+ + (S)-Methylmalonyl-CoA + 2 NADPH + Dimethyl lignoceric acid => CO2 + CoA + H2O + 2 NADP+ + Tri-methyl hexacosanoate  (cytosol)
   Genes: WP_069418873.1

4. FASm280
   3 H+ + (S)-Methylmalonyl-CoA + 2 NADPH + Tri-methyl hexacosanoate => CO2 + CoA + H2O + 2 NADP+ + Tetra-methyl octacosanoate  (cytosol)
   Genes: WP_069418873.1

5. PDIMAS
   2 H+ + 2 Tetra-methyl octacosanoate + Phthiocerol A => 2 H2O + Phthiocerol dimycocerosate A (Mtb)  (cytosol)
   Genes: WP_069418872.1

6. PPDIMAS
   2 H+ + 2 Tetra-methyl octacosanoate + Phenolphtiocerol => 2 H2O + Phenol phthiocerol dimycocerosate (Mtb)  (cytosol)
   Genes: WP_069418872.1

7. AACPS11
   4-Hydroxybenzoate + Acyl carrier protein + ATP => AMP + Diphosphate + 4-hydroxybenzoyl ACP  (cytosol)

8. FASPHDCA
   24 H+ + 8 Malonyl-[acyl-carrier protein] + 16 NADPH + 4-hydroxybenzoyl ACP => 8 Acyl carrier protein + 8 CO2 + 8 H2O + 16 NADP+ + Phenol palmitic acid ACP  (cytosol)

9. ARACHTA
   Acyl carrier protein + Arachidyl coenzyme A <=> CoA + Eicosanoyl-ACP (n-C20:0)  (cytosol)

10. PREPTHS
   14 H+ + 2 Malonyl-CoA + 2 (S)-Methylmalonyl-CoA + 10 NADPH + Eicosanoyl-ACP (n-C20:0) => 2 CO2 + 4 CoA + 5 H2O + 10 NADP+ + Phthiocerol precursor bound ACP  (cytosol)
   Genes: WP_069418878.1 and WP_069418956.1 and WP_083148565.1 and WP_083148635.1 and WP_083148796.1

11. PREPHACPH
   H2O + Phthiocerol precursor bound ACP => Acyl carrier protein + H+ + Phthiocerol precursor  (cytosol)
   Genes: WP_069418883.1

12. PREPTTA
   Acyl carrier protein + Phthiocerol precursor bound coenzyme A <=> CoA + Phthiocerol precursor bound ACP  (cytosol)

13. FACOALPREPH
   ATP + CoA + Phthiocerol precursor => AMP + Diphosphate + Phthiocerol precursor bound coenzyme A  (cytosol)
   Genes: WP_069418882.1

14. PHTHDLS
   H+ + Phthiocerol precursor => CO2 + Phthiodolone  (cytosol)

15. PHTHS
   S-Adenosyl-L-methionine + NADPH + Phthiodolone => S-Adenosyl-L-homocysteine + NADP+ + Phthiocerol A  (cytosol)

16. PREPTHS2
   14 H+ + 2 Malonyl-CoA + 2 (S)-Methylmalonyl-CoA + 10 NADPH + Phenol palmitic acid ACP => 2 CO2 + 4 CoA + 5 H2O + 10 NADP+ + Phenolic phthiocerol precursor bound ACP  (cytosol)
   Genes: WP_069418878.1 and WP_069418956.1 and WP_083148565.1 and WP_083148635.1 and WP_083148796.1

17. PREPPACPH
   H2O + Phenolic phthiocerol precursor bound ACP => Acyl carrier protein + H+ + Phenolic phthiocerol precursor  (cytosol)
   Genes: WP_069418883.1

18. PHTHDLS2
   H+ + Phenolic phthiocerol precursor => CO2 + Phenolic phthiodiolone  (cytosol)

19. PHTHS2
   S-Adenosyl-L-methionine + NADPH + Phenolic phthiodiolone => S-Adenosyl-L-homocysteine + NADP+ + Phenolphtiocerol  (cytosol)

Genes: WP_069418882.1, WP_069418873.1, WP_069418872.1, WP_069418883.1, WP_069418878.1, WP_069418956.1, WP_083148565.1, WP_083148635.1, WP_083148796.1